One subsystem of EMBL GEMs Cystobacter fuscus DSM 2262, a genome-scale metabolic model of Cystobacter fuscus DSM 2262: 8 reactions and 8 genes.
The model file names no subsystems; reactions are grouped by the subsystem or pathway that their identifiers have in BiGG, VMH, KEGG or MetaCyc, so a group may be only a fragment of its pathway.

1. Benzoate 1,2-dioxygenase, EC 1.14.12.10
   H+ + Nicotinamide adenine dinucleotide - reduced + O2 + Benzoate -> Nicotinamide adenine dinucleotide + Cis-1,2-Dihydroxycyclohexa-3,5-diene-1-carboxylate  (cytosol)

2. 1,2-dihydrodihydroxybenzoate dehydrogenase, EC 1.3.1.25
   Nicotinamide adenine dinucleotide + Cis-1,2-Dihydroxycyclohexa-3,5-diene-1-carboxylate -> CO2 + Nicotinamide adenine dinucleotide - reduced + Catechol  (cytosol)
   Genes: WP_002627763.1 or WP_002627855.1

3. Catechol 1,2-dioxygenase;, EC 1.13.11.1
   O2 + Catechol -> 2 H+ + Cis,cis-Muconate  (cytosol)
   Genes: WP_002632067.1

4. Muconate cycloisomerase, EC 5.5.1.1
   H+ + Cis,cis-Muconate <-> Mucolactone  (cytosol)
   Genes: WP_002625319.1 or WP_002632163.1

5. Mucolactone isomerase, EC 5.3.3.4
   Mucolactone <-> 5-Oxo-4,5-dihydrofuran-2-acetate  (cytosol)

6. 3-oxoadipate enol-lactone hydrolase, EC 3.1.1.24
   H2O + 5-Oxo-4,5-dihydrofuran-2-acetate -> H+ + 3-Oxoadipate  (cytosol)
   Genes: WP_002632706.1 or WP_051256578.1

7. 3-oxoadipate CoA-transferase, EC 2.8.3.6
   Succinyl-CoA + 3-Oxoadipate -> 3-Oxoadipyl-CoA + Succinate  (cytosol)

8. Dehydroshikimate dehydratase, EC 4.2.1.118
   3-Dehydroshikimate -> H2O + 3,4-Dihydroxybenzoate  (cytosol)
   Genes: WP_081713895.1

Genes: WP_002627763.1, WP_002627855.1, WP_002632067.1, WP_081713895.1, WP_002625319.1, WP_002632163.1, WP_002632706.1, WP_051256578.1

Subsystem: Aromatic Compounds Degradation, B Ketoadipate pathway